Lipoprotein biosynthesis (signal peptide cleavage) in Halalkalibaculum roseum

Class: Protein modification. Proteins placed by automatic annotation (unreviewed entries).

Other members. Genes: lspA (G3570_01625, A0A6M1SZL1)
